IMP biosynthesis via de novo pathway in Weissella minor

Class: Purine metabolism. Proteins placed by automatic annotation (unreviewed entries).

Sub-pathway: IMP from 5-formamido-1-(5-phospho-D-ribosyl)imidazole-4-carboxamide
Step 1 of 1: IMP cyclohydrolase (EC 3.5.4.10); phosphoribosylaminoimidazolecarboxamide formyltransferase (EC 2.1.2.3). Genes: purH (IV67_GL000467, A0A0R2JI33)
  IMP + H2O = 5-formamido-1-(5-phospho-D-ribosyl)imidazole-4-carboxamide [RHEA:18445]
  (6R)-10-formyltetrahydrofolate + 5-amino-1-(5-phospho-beta-D-ribosyl)imidazole-4-carboxamide = 5-formamido-1-(5-phospho-D-ribosyl)imidazole-4-carboxamide + (6S)-5,6,7,8-tetrahydrofolate [RHEA:22192]

Sub-pathway: N(1)-(5-phospho-D-ribosyl)glycinamide from 5-phospho-alpha-D-ribose 1-diphosphate
Step 1 of 2: amidophosphoribosyltransferase (EC 2.4.2.14). Genes: purF (IV67_GL000464, A0A0R2JHZ3)
  5-phospho-beta-D-ribosylamine + L-glutamate + diphosphate = 5-phospho-alpha-D-ribose 1-diphosphate + L-glutamine + H2O [RHEA:14905]
Step 2 of 2: phosphoribosylamine--glycine ligase (EC 6.3.4.13). Genes: purD (IV67_GL000468, A0A0R2JPZ8)
  5-phospho-beta-D-ribosylamine + glycine + ATP = N(1)-(5-phospho-beta-D-ribosyl)glycinamide + ADP + phosphate + H(+) [RHEA:17453]

Sub-pathway: N(2)-formyl-N(1)-(5-phospho-D-ribosyl)glycinamide from N(1)-(5-phospho-D-ribosyl)glycinamide (10-formyl THF route)
Step 1 of 1: phosphoribosylglycinamide formyltransferase 1 (EC 2.1.2.2). Genes: purN (IV67_GL000466, A0A0R2JQW5)
  N(1)-(5-phospho-beta-D-ribosyl)glycinamide + (6R)-10-formyltetrahydrofolate = N(2)-formyl-N(1)-(5-phospho-beta-D-ribosyl)glycinamide + (6S)-5,6,7,8-tetrahydrofolate + H(+) [RHEA:15053]

Sub-pathway: 5-amino-1-(5-phospho-D-ribosyl)imidazole from N(2)-formyl-N(1)-(5-phospho-D-ribosyl)glycinamide
Step 1 of 2: phosphoribosylformylglycinamidine synthase (EC 6.3.5.3). Genes: purS (IV67_GL000461, A0A0R2JNJ6), purL (IV67_GL000463, A0A0R2JR37)
  N(2)-formyl-N(1)-(5-phospho-beta-D-ribosyl)glycinamide + L-glutamine + ATP + H2O = 2-formamido-N(1)-(5-O-phospho-beta-D-ribosyl)acetamidine + L-glutamate + ADP + phosphate + H(+) [RHEA:17129]
Step 1 of 2: phosphoribosylformylglycinamidine synthase (EC 6.3.5.3); glutaminase (EC 3.5.1.2). Genes: purQ (IV67_GL000462, A0A0R2JM54)
  N(2)-formyl-N(1)-(5-phospho-beta-D-ribosyl)glycinamide + L-glutamine + ATP + H2O = 2-formamido-N(1)-(5-O-phospho-beta-D-ribosyl)acetamidine + L-glutamate + ADP + phosphate + H(+) [RHEA:17129]
  L-glutamine + H2O = L-glutamate + NH4(+) [RHEA:15889]
Step 2 of 2: phosphoribosylformylglycinamidine cyclo-ligase (EC 6.3.3.1). Genes: purM (IV67_GL000465, A0A0R2JI00)
  2-formamido-N(1)-(5-O-phospho-beta-D-ribosyl)acetamidine + ATP = 5-amino-1-(5-phospho-beta-D-ribosyl)imidazole + ADP + phosphate + H(+) [RHEA:23032]

Sub-pathway: 5-amino-1-(5-phospho-D-ribosyl)imidazole-4-carboxylate from 5-amino-1-(5-phospho-D-ribosyl)imidazole (N5-CAIR route)
Step 1 of 2: 5-(carboxyamino)imidazole ribonucleotide synthase (EC 6.3.4.18). Genes: purK (IV67_GL000459, A0A0R2JI08)
  5-amino-1-(5-phospho-beta-D-ribosyl)imidazole + hydrogencarbonate + ATP = 5-carboxyamino-1-(5-phospho-D-ribosyl)imidazole + ADP + phosphate + 2 H(+) [RHEA:19317]
Step 2 of 2: 5-(carboxyamino)imidazole ribonucleotide mutase (EC 5.4.99.18). Genes: purE (IV67_GL000458, A0A0R2JI15)
  5-carboxyamino-1-(5-phospho-D-ribosyl)imidazole + H(+) = 5-amino-1-(5-phospho-D-ribosyl)imidazole-4-carboxylate [RHEA:13193]

Sub-pathway: 5-amino-1-(5-phospho-D-ribosyl)imidazole-4-carboxamide from 5-amino-1-(5-phospho-D-ribosyl)imidazole-4-carboxylate
Step 1 of 2: phosphoribosylaminoimidazolesuccinocarboxamide synthase (EC 6.3.2.6). Genes: purC (IV67_GL000460, A0A0R2JRU8)
  5-amino-1-(5-phospho-D-ribosyl)imidazole-4-carboxylate + L-aspartate + ATP = (2S)-2-[5-amino-1-(5-phospho-beta-D-ribosyl)imidazole-4-carboxamido]succinate + ADP + phosphate + 2 H(+) [RHEA:22628]
Step 2 of 2: adenylosuccinate lyase (EC 4.3.2.2). Genes: IV67_GL000142 (A0A0R2JH44)
  (2S)-2-[5-amino-1-(5-phospho-beta-D-ribosyl)imidazole-4-carboxamido]succinate = 5-amino-1-(5-phospho-beta-D-ribosyl)imidazole-4-carboxamide + fumarate [RHEA:23920]
  N(6)-(1,2-dicarboxyethyl)-AMP = fumarate + AMP [RHEA:16853]

Not placed at a step:
Other members. Genes: IV67_GL000617 (A0A0R2JR95)
